Complex: Predicted complex CTNNA2-NINJ2
Organism: Homo sapiens
Complex Portal accession: CPX-22844

Components:
- CTNNA2 (Catenin alpha-2, UniProt P26232)
- NINJ2 (Ninjurin-2, UniProt Q9NZG7)

hu.MAP: huMAP3_11960.1
Evidence: machine learning method evidence used in automatic assertion (ECO:0008004)